superpathway of guanosine nucleotides de novo biosynthesis I

Organism: Cajanus Cajan
Source: PigeonpeaCyc enzyme list, placed on PMN pathways by enzyme name (computationally predicted pathway/genome database)

Identifier: PWY-7228
Pathway class: Purine Nucleotide De Novo Biosynthesis
Sub-pathways: guanosine deoxyribonucleotides de novo biosynthesis I; guanosine ribonucleotides de novo biosynthesis
Linked pathways: IMP -> Inosine-5'-phosphate Biosynthesis
Evidence in the reference record: computational

Steps:
[guanosine ribonucleotides de novo biosynthesis]
1. IMP + H2O + NAD+ <=> XMP + NADH + H+ (EC 1.1.1.205; IMP-DEHYDROG-RXN)
   enzyme: inosine 5'-monophosphate dehydrogenase, encoded by CAJAN_47374.1, CAJAN_46100.1
2. XMP + H2O + L-glutamine + ATP => 2 H+ + L-glutamate + GMP + diphosphate + AMP (EC 6.3.5.2; GMP-SYN-GLUT-RXN)
   enzyme: xanthosine-5'-phosphate:L-glutamine amido-ligase (AMP-forming), encoded by CAJAN_11547.1
3. ATP + GMP <=> ADP + GDP (EC 2.7.4.8; GUANYL-KIN-RXN)
   enzyme: guanylate kinase, encoded by CAJAN_17327.1, CAJAN_09490.1, CAJAN_05281.1, CAJAN_48154.1, CAJAN_44576.1, CAJAN_39503.1
4. ATP + GDP => ADP + GTP (EC 2.7.4.6; GDPKIN-RXN)
   no enzyme is linked to this step in the database
[guanosine deoxyribonucleotides de novo biosynthesis I]
5. GDP + a reduced thioredoxin => dGDP + an oxidized thioredoxin + H2O (EC 1.17.4.1; GDPREDUCT-RXN)
   enzyme: ribonucleoside-diphosphate reductase, encoded by CAJAN_47923.1, CAJAN_08323.1, CAJAN_04645.1, CAJAN_35728.1, CAJAN_23478.1, CAJAN_04364.1
6. ATP + dGDP => ADP + dGTP (EC 2.7.4.6; DGDPKIN-RXN)
   no enzyme is linked to this step in the database

Genes (15): CAJAN_47374.1, CAJAN_46100.1, CAJAN_11547.1, CAJAN_17327.1, CAJAN_09490.1, CAJAN_05281.1, CAJAN_48154.1, CAJAN_44576.1, CAJAN_39503.1, CAJAN_47923.1, CAJAN_08323.1, CAJAN_04645.1, CAJAN_35728.1, CAJAN_23478.1, CAJAN_04364.1
